L-tryptophan biosynthesis in Fonsecaea monophora

Class: Amino-acid biosynthesis. Proteins placed by automatic annotation (unreviewed entries).

Sub-pathway: L-tryptophan from chorismate
Step 4 of 5: indole-3-glycerol-phosphate synthase (EC 4.1.1.48); phosphoribosylanthranilate isomerase (EC 5.3.1.24); anthranilate synthase (EC 4.1.3.27). Genes: AYO21_07742 (A0A177F3F6)
  1-(2-carboxyphenylamino)-1-deoxy-D-ribulose 5-phosphate + H(+) = (1S,2R)-1-C-(indol-3-yl)glycerol 3-phosphate + CO2 + H2O [RHEA:23476]
  N-(5-phospho-beta-D-ribosyl)anthranilate = 1-(2-carboxyphenylamino)-1-deoxy-D-ribulose 5-phosphate [RHEA:21540]
  chorismate + L-glutamine = anthranilate + pyruvate + L-glutamate + H(+) [RHEA:21732]
Step 5 of 5: tryptophan synthase (EC 4.2.1.20). Genes: AYO21_06234 (A0A177F7M6)
  (1S,2R)-1-C-(indol-3-yl)glycerol 3-phosphate + L-serine = D-glyceraldehyde 3-phosphate + L-tryptophan + H2O [RHEA:10532]

Not placed at a step:
Other members. Genes: AYO21_07216 (A0A177F407)
